# Bacterial secretion system - Mycolicibacter hiberniae
KEGG pathway mhib03070
Organism: Mycolicibacter hiberniae (Prokaryotes > Bacteria > Actinomycetota > Mycolicibacter)
Genes are placed on KEGG's reference pathway by orthology. The organism may not use every step.
Class: Environmental Information Processing > Membrane transport

[Genes]
* secA2 (MHIB_13920): protein translocase subunit SecA 2 [K03070; EC 7.4.2.8]
* secA1 (MHIB_24250): protein translocase subunit SecA 1 [K03070; EC 7.4.2.8]
* MHIB_18170: preprotein translocase subunit SecD [K03072]
* secE (MHIB_01760): preprotein translocase subunit SecE [K03073]
* secF (MHIB_18160): preprotein translocase subunit SecF [K03074]
* MHIB_17180: preprotein translocase subunit SecG [K03075]
* secY (MHIB_27420): preprotein translocase subunit SecY [K03076]
* ffh (MHIB_20740): signal recognition particle protein [K03106; EC 3.6.5.4]
* ftsY (MHIB_20850): fused signal recognition particle receptor [K03110]
* tatA (MHIB_15740): sec-independent protein translocase protein TatA [K03116]
* tatB (MHIB_07130): sec-independent protein translocase protein TatB [K03117]
* tatC (MHIB_15730): sec-independent protein translocase protein TatC [K03118]
* yajC (MHIB_18180): preprotein translocase subunit YajC [K03210]
* MHIB_36240: YidC/Oxa1 family membrane protein insertase [K03217]
